Photosynthesis > calvin cycle > ribulose-1,5-bisphosphat carboxylase/oxygenase (RuBisCo) activity > RuBisCo regulation
Triticum turgidum, MapMan bin assignment (PLAZA 5.0)

Identifier: 1.2.1.3
Parent bin: Photosynthesis > calvin cycle > ribulose-1,5-bisphosphat carboxylase/oxygenase (RuBisCo) activity
Child terms with annotated genes: Photosynthesis > calvin cycle > ribulose-1,5-bisphosphat carboxylase/oxygenase (RuBisCo) activity > RuBisCo regulation > lysine N-methyltransferase (RbcMT) (2); Photosynthesis > calvin cycle > ribulose-1,5-bisphosphat carboxylase/oxygenase (RuBisCo) activity > RuBisCo regulation > ATP-dependent activase (RCA) (2); Photosynthesis > calvin cycle > ribulose-1,5-bisphosphat carboxylase/oxygenase (RuBisCo) activity > RuBisCo regulation > carboxy-D-arabinitol-1-phosphatase (CA1PP) (2); Photosynthesis > calvin cycle > ribulose-1,5-bisphosphat carboxylase/oxygenase (RuBisCo) activity > RuBisCo regulation > rbcL-mRNA stability factor (MRL1) (2)

Photosynthesis > calvin cycle > ribulose-1,5-bisphosphat carboxylase/oxygenase (RuBisCo) activity > RuBisCo regulation > lysine N-methyltransferase (RbcMT) (2):
TRITD5Av1G144980, TRITD5Bv1G135610

Photosynthesis > calvin cycle > ribulose-1,5-bisphosphat carboxylase/oxygenase (RuBisCo) activity > RuBisCo regulation > ATP-dependent activase (RCA) (2):
TRITD4Av1G139700, TRITD4Bv1G060980

Photosynthesis > calvin cycle > ribulose-1,5-bisphosphat carboxylase/oxygenase (RuBisCo) activity > RuBisCo regulation > carboxy-D-arabinitol-1-phosphatase (CA1PP) (2):
TRITD4Av1G145060, TRITD4Bv1G058420

Photosynthesis > calvin cycle > ribulose-1,5-bisphosphat carboxylase/oxygenase (RuBisCo) activity > RuBisCo regulation > rbcL-mRNA stability factor (MRL1) (2):
TRITD1Av1G068360 TRITD1Bv1G076120
